Organism: Malus domestica
Source: PlantRegMap (part 3 of 5)
Method: promoter scan with the factor's binding motif, no further support

Genes with the motif in their promoter, continued:
MDP0000243290, MDP0000243367, MDP0000243372, MDP0000243393, MDP0000243419, MDP0000243482, MDP0000243502, MDP0000243539, MDP0000243549, MDP0000243559, MDP0000243587, MDP0000243614, MDP0000243618, MDP0000243651, MDP0000243676, MDP0000243685, MDP0000243725, MDP0000243781, MDP0000243807, MDP0000243858, MDP0000243873, MDP0000243895, MDP0000243946, MDP0000243968, MDP0000243995,
MDP0000244000, MDP0000244014, MDP0000244230, MDP0000244241, MDP0000244250, MDP0000244258, MDP0000244422, MDP0000244424, MDP0000244436, MDP0000244495, MDP0000244527, MDP0000244530, MDP0000244543, MDP0000244589, MDP0000244591, MDP0000244593, MDP0000244612, MDP0000244749, MDP0000244793, MDP0000244824, MDP0000244851, MDP0000244853, MDP0000244857, MDP0000244872, MDP0000244931,
MDP0000244982, MDP0000244986, MDP0000245016, MDP0000245017, MDP0000245153, MDP0000245186, MDP0000245208, MDP0000245209, MDP0000245257, MDP0000245314, MDP0000245325, MDP0000245341, MDP0000245343, MDP0000245344, MDP0000245394, MDP0000245405, MDP0000245413, MDP0000245451, MDP0000245467, MDP0000245544, MDP0000245551, MDP0000245553, MDP0000245554, MDP0000245558, MDP0000245560,
MDP0000245567, MDP0000245600, MDP0000245640, MDP0000245659, MDP0000245663, MDP0000245712, MDP0000245732, MDP0000245747, MDP0000245757, MDP0000245809, MDP0000245888, MDP0000245975, MDP0000246033, MDP0000246116, MDP0000246118, MDP0000246192, MDP0000246269, MDP0000246270, MDP0000246308, MDP0000246502, MDP0000246572, MDP0000246795, MDP0000246894, MDP0000246902, MDP0000246903,
MDP0000246923, MDP0000246926, MDP0000246935, MDP0000246940, MDP0000246967, MDP0000247014, MDP0000247022, MDP0000247050, MDP0000247088, MDP0000247100, MDP0000247149, MDP0000247181, MDP0000247199, MDP0000247249, MDP0000247287, MDP0000247371, MDP0000247372, MDP0000247531, MDP0000247548, MDP0000247562, MDP0000247620, MDP0000247627, MDP0000247636, MDP0000247649, MDP0000247769,
MDP0000247840, MDP0000247842, MDP0000247850, MDP0000247888, MDP0000248064, MDP0000248086, MDP0000248098, MDP0000248104, MDP0000248170, MDP0000248176, MDP0000248208, MDP0000248215, MDP0000248261, MDP0000248272, MDP0000248299, MDP0000248311, MDP0000248319, MDP0000248321, MDP0000248399, MDP0000248409, MDP0000248430, MDP0000248470, MDP0000248531, MDP0000248545, MDP0000248549,
MDP0000248572, MDP0000248575, MDP0000248652, MDP0000248721, MDP0000248753, MDP0000248765, MDP0000248777, MDP0000248778, MDP0000248806, MDP0000248808, MDP0000248838, MDP0000248849, MDP0000248856, MDP0000248915, MDP0000248957, MDP0000249016, MDP0000249034, MDP0000249045, MDP0000249098, MDP0000249107, MDP0000249111, MDP0000249125, MDP0000249161, MDP0000249171, MDP0000249250,
MDP0000249255, MDP0000249260, MDP0000249275, MDP0000249278, MDP0000249284, MDP0000249285, MDP0000249310, MDP0000249342, MDP0000249377, MDP0000249424, MDP0000249427, MDP0000249521, MDP0000249524, MDP0000249611, MDP0000249652, MDP0000249769, MDP0000249858, MDP0000249899, MDP0000249922, MDP0000249932, MDP0000249969, MDP0000250071, MDP0000250081, MDP0000250093, MDP0000250102,
MDP0000250118, MDP0000250124, MDP0000250138, MDP0000250157, MDP0000250214, MDP0000250217, MDP0000250224, MDP0000250245, MDP0000250254, MDP0000250257, MDP0000250386, MDP0000250399, MDP0000250529, MDP0000250547, MDP0000250657, MDP0000250672, MDP0000250688, MDP0000250689, MDP0000250722, MDP0000250829, MDP0000250856, MDP0000250862, MDP0000250871, MDP0000250873, MDP0000250917,
MDP0000250954, MDP0000250964, MDP0000250967, MDP0000250976, MDP0000251018, MDP0000251022, MDP0000251137, MDP0000251173, MDP0000251174, MDP0000251244, MDP0000251253, MDP0000251255, MDP0000251288, MDP0000251418, MDP0000251447, MDP0000251448, MDP0000251508, MDP0000251510, MDP0000251516, MDP0000251594, MDP0000251606, MDP0000251669, MDP0000251701, MDP0000251810, MDP0000251846,
MDP0000251855, MDP0000251898, MDP0000251914, MDP0000251916, MDP0000251957, MDP0000251966, MDP0000251967, MDP0000251983, MDP0000252006, MDP0000252025, MDP0000252034, MDP0000252042, MDP0000252047, MDP0000252089, MDP0000252099, MDP0000252110, MDP0000252130, MDP0000252152, MDP0000252164, MDP0000252168, MDP0000252171, MDP0000252209, MDP0000252251, MDP0000252254, MDP0000252256,
MDP0000252362, MDP0000252372, MDP0000252421, MDP0000252422, MDP0000252463, MDP0000252467, MDP0000252519, MDP0000252536, MDP0000252552, MDP0000252590, MDP0000252619, MDP0000252635, MDP0000252652, MDP0000252706, MDP0000252746, MDP0000252775, MDP0000252789, MDP0000252854, MDP0000252855, MDP0000252873, MDP0000252884, MDP0000252965, MDP0000252992, MDP0000253030, MDP0000253074,
MDP0000253123, MDP0000253127, MDP0000253143, MDP0000253144, MDP0000253201, MDP0000253214, MDP0000253224, MDP0000253264, MDP0000253298, MDP0000253362, MDP0000253371, MDP0000253406, MDP0000253438, MDP0000253523, MDP0000253547, MDP0000253611, MDP0000253616, MDP0000253620, MDP0000253623, MDP0000253640, MDP0000253666, MDP0000253703, MDP0000253708, MDP0000253709, MDP0000253721,
MDP0000253764, MDP0000253781, MDP0000253802, MDP0000253860, MDP0000253886, MDP0000253891, MDP0000253900, MDP0000253903, MDP0000253952, MDP0000253995, MDP0000253997, MDP0000254009, MDP0000254055, MDP0000254058, MDP0000254069, MDP0000254197, MDP0000254208, MDP0000254224, MDP0000254255, MDP0000254258, MDP0000254288, MDP0000254297, MDP0000254311, MDP0000254345, MDP0000254354,
MDP0000254356, MDP0000254385, MDP0000254407, MDP0000254412, MDP0000254415, MDP0000254462, MDP0000254535, MDP0000254554, MDP0000254571, MDP0000254589, MDP0000254664, MDP0000254851, MDP0000254859, MDP0000254861, MDP0000254985, MDP0000255053, MDP0000255115, MDP0000255157, MDP0000255162, MDP0000255235, MDP0000255267, MDP0000255375, MDP0000255423, MDP0000255452, MDP0000255481,
MDP0000255484, MDP0000255495, MDP0000255503, MDP0000255506, MDP0000255530, MDP0000255534, MDP0000255571, MDP0000255617, MDP0000255694, MDP0000255696, MDP0000255751, MDP0000255764, MDP0000255796, MDP0000255806, MDP0000255807, MDP0000255821, MDP0000255843, MDP0000255864, MDP0000255882, MDP0000255883, MDP0000255887, MDP0000255900, MDP0000255931, MDP0000255932, MDP0000255970,
MDP0000255994, MDP0000256000, MDP0000256006, MDP0000256027, MDP0000256038, MDP0000256052, MDP0000256055, MDP0000256057, MDP0000256086, MDP0000256090, MDP0000256162, MDP0000256171, MDP0000256191, MDP0000256210, MDP0000256231, MDP0000256258, MDP0000256276, MDP0000256347, MDP0000256392, MDP0000256463, MDP0000256464, MDP0000256468, MDP0000256492, MDP0000256507, MDP0000256593,
MDP0000256631, MDP0000256668, MDP0000256673, MDP0000256726, MDP0000256732, MDP0000256738, MDP0000256797, MDP0000256806, MDP0000256891, MDP0000256894, MDP0000256949, MDP0000257015, MDP0000257019, MDP0000257184, MDP0000257200, MDP0000257212, MDP0000257227, MDP0000257232, MDP0000257271, MDP0000257298, MDP0000257307, MDP0000257313, MDP0000257330, MDP0000257415, MDP0000257436,
MDP0000257467, MDP0000257471, MDP0000257485, MDP0000257503, MDP0000257517, MDP0000257539, MDP0000257598, MDP0000257637, MDP0000257668, MDP0000257671, MDP0000257674, MDP0000257676, MDP0000257727, MDP0000257732, MDP0000257775, MDP0000257808, MDP0000257928, MDP0000257937, MDP0000257992, MDP0000258032, MDP0000258055, MDP0000258080, MDP0000258088, MDP0000258101, MDP0000258114,
MDP0000258118, MDP0000258167, MDP0000258171, MDP0000258205, MDP0000258212, MDP0000258215, MDP0000258332, MDP0000258391, MDP0000258402, MDP0000258417, MDP0000258483, MDP0000258512, MDP0000258538, MDP0000258542, MDP0000258566, MDP0000258604, MDP0000258605, MDP0000258621, MDP0000258644, MDP0000258694, MDP0000258737, MDP0000258751, MDP0000258780, MDP0000258831, MDP0000258862,
MDP0000258904, MDP0000258914, MDP0000258930, MDP0000258974, MDP0000258977, MDP0000258980, MDP0000259032, MDP0000259059, MDP0000259112, MDP0000259149, MDP0000259153, MDP0000259176, MDP0000259187, MDP0000259231, MDP0000259250, MDP0000259253, MDP0000259314, MDP0000259357, MDP0000259453, MDP0000259621, MDP0000259631, MDP0000259640, MDP0000259643, MDP0000259704, MDP0000259734,
MDP0000259742, MDP0000259792, MDP0000259798, MDP0000259849, MDP0000259866, MDP0000259869, MDP0000259920, MDP0000259940, MDP0000259977, MDP0000259991, MDP0000259993, MDP0000260056, MDP0000260107, MDP0000260110, MDP0000260287, MDP0000260328, MDP0000260354, MDP0000260367, MDP0000260373, MDP0000260375, MDP0000260377, MDP0000260399, MDP0000260400, MDP0000260404, MDP0000260408,
MDP0000260423, MDP0000260444, MDP0000260531, MDP0000260541, MDP0000260550, MDP0000260561, MDP0000260655, MDP0000260698, MDP0000260705, MDP0000260722, MDP0000260735, MDP0000260770, MDP0000260784, MDP0000260820, MDP0000260850, MDP0000260864, MDP0000260875, MDP0000260941, MDP0000260962, MDP0000260981, MDP0000261087, MDP0000261159, MDP0000261171, MDP0000261184, MDP0000261248,
MDP0000261323, MDP0000261327, MDP0000261331, MDP0000261377, MDP0000261439, MDP0000261476, MDP0000261517, MDP0000261548, MDP0000261618, MDP0000261625, MDP0000261638, MDP0000261707, MDP0000261718, MDP0000261742, MDP0000261749, MDP0000261793, MDP0000261821, MDP0000261822, MDP0000261842, MDP0000261857, MDP0000261893, MDP0000261922, MDP0000261954, MDP0000261961, MDP0000262005,
MDP0000262042, MDP0000262060, MDP0000262210, MDP0000262289, MDP0000262290, MDP0000262301, MDP0000262390, MDP0000262403, MDP0000262412, MDP0000262469, MDP0000262473, MDP0000262534, MDP0000262555, MDP0000262602, MDP0000262625, MDP0000262628, MDP0000262639, MDP0000262664, MDP0000262667, MDP0000262685, MDP0000262720, MDP0000262721, MDP0000262752, MDP0000262759, MDP0000262766,
MDP0000262767, MDP0000262789, MDP0000262811, MDP0000262845, MDP0000262871, MDP0000262955, MDP0000262987, MDP0000263016, MDP0000263060, MDP0000263063, MDP0000263128, MDP0000263145, MDP0000263166, MDP0000263170, MDP0000263180, MDP0000263183, MDP0000263267, MDP0000263287, MDP0000263404, MDP0000263409, MDP0000263431, MDP0000263444, MDP0000263559, MDP0000263576, MDP0000263615,
MDP0000263654, MDP0000263700, MDP0000263703, MDP0000263712, MDP0000263713, MDP0000263835, MDP0000263882, MDP0000263999, MDP0000264060, MDP0000264063, MDP0000264098, MDP0000264109, MDP0000264119, MDP0000264179, MDP0000264186, MDP0000264271, MDP0000264329, MDP0000264380, MDP0000264406, MDP0000264408, MDP0000264409, MDP0000264412, MDP0000264424, MDP0000264457, MDP0000264506,
MDP0000264529, MDP0000264603, MDP0000264604, MDP0000264606, MDP0000264614, MDP0000264661, MDP0000264722, MDP0000264731, MDP0000264749, MDP0000264754, MDP0000264759, MDP0000264824, MDP0000264834, MDP0000264843, MDP0000264861, MDP0000264879, MDP0000264884, MDP0000264913, MDP0000264934, MDP0000265003, MDP0000265007, MDP0000265046, MDP0000265085, MDP0000265089, MDP0000265110,
MDP0000265128, MDP0000265131, MDP0000265155, MDP0000265189, MDP0000265228, MDP0000265233, MDP0000265271, MDP0000265345, MDP0000265359, MDP0000265366, MDP0000265371, MDP0000265389, MDP0000265404, MDP0000265418, MDP0000265468, MDP0000265483, MDP0000265498, MDP0000265560, MDP0000265568, MDP0000265571, MDP0000265636, MDP0000265637, MDP0000265669, MDP0000265706, MDP0000265729,
MDP0000265733, MDP0000265760, MDP0000265764, MDP0000265765, MDP0000265782, MDP0000265832, MDP0000265868, MDP0000265911, MDP0000265980, MDP0000265989, MDP0000266030, MDP0000266079, MDP0000266102, MDP0000266119, MDP0000266172, MDP0000266191, MDP0000266270, MDP0000266271, MDP0000266274, MDP0000266286, MDP0000266305, MDP0000266314, MDP0000266330, MDP0000266343, MDP0000266354,
MDP0000266381, MDP0000266423, MDP0000266454, MDP0000266476, MDP0000266487, MDP0000266515, MDP0000266531, MDP0000266556, MDP0000266650, MDP0000266652, MDP0000266765, MDP0000266770, MDP0000266782, MDP0000266815, MDP0000266895, MDP0000267064, MDP0000267115, MDP0000267123, MDP0000267154, MDP0000267184, MDP0000267317, MDP0000267428, MDP0000267478, MDP0000267498, MDP0000267521,
MDP0000267550, MDP0000267580, MDP0000267615, MDP0000267621, MDP0000267637, MDP0000267643, MDP0000267664, MDP0000267676, MDP0000267682, MDP0000267752, MDP0000267783, MDP0000267864, MDP0000267886, MDP0000267894, MDP0000267905, MDP0000267919, MDP0000267933, MDP0000268039, MDP0000268076, MDP0000268153, MDP0000268221, MDP0000268258, MDP0000268300, MDP0000268332, MDP0000268354,
MDP0000268388, MDP0000268401, MDP0000268468, MDP0000268496, MDP0000268525, MDP0000268526, MDP0000268534, MDP0000268597, MDP0000268602, MDP0000268649, MDP0000268690, MDP0000268731, MDP0000268869, MDP0000268909, MDP0000268980, MDP0000268981, MDP0000269015, MDP0000269081, MDP0000269091, MDP0000269100, MDP0000269158, MDP0000269204, MDP0000269261, MDP0000269295, MDP0000269334,
MDP0000269370, MDP0000269403, MDP0000269414, MDP0000269445, MDP0000269476, MDP0000269498, MDP0000269558, MDP0000269612, MDP0000269628, MDP0000269678, MDP0000269687, MDP0000269694, MDP0000269729, MDP0000269740, MDP0000269746, MDP0000269771, MDP0000269813, MDP0000269821, MDP0000269846, MDP0000269865, MDP0000269869, MDP0000269890, MDP0000269950, MDP0000269963, MDP0000269988,
MDP0000270008, MDP0000270046, MDP0000270083, MDP0000270106, MDP0000270110, MDP0000270146, MDP0000270177, MDP0000270186, MDP0000270204, MDP0000270237, MDP0000270312, MDP0000270349, MDP0000270361, MDP0000270365, MDP0000270428, MDP0000270446, MDP0000270449, MDP0000270524, MDP0000270629, MDP0000270644, MDP0000270651, MDP0000270712, MDP0000270734, MDP0000270739, MDP0000270789,
MDP0000270825, MDP0000270854, MDP0000270877, MDP0000270929, MDP0000270930, MDP0000270931, MDP0000270932, MDP0000270937, MDP0000270956, MDP0000270966, MDP0000271048, MDP0000271126, MDP0000271129, MDP0000271130, MDP0000271173, MDP0000271182, MDP0000271231, MDP0000271244, MDP0000271256, MDP0000271269, MDP0000271291, MDP0000271293, MDP0000271360, MDP0000271372, MDP0000271423,
MDP0000271500, MDP0000271556, MDP0000271579, MDP0000271587, MDP0000271593, MDP0000271598, MDP0000271622, MDP0000271666, MDP0000271685, MDP0000271690, MDP0000271694, MDP0000271756, MDP0000271764, MDP0000271766, MDP0000271770, MDP0000271872, MDP0000271897, MDP0000271935, MDP0000271968, MDP0000272088, MDP0000272106, MDP0000272108, MDP0000272168, MDP0000272253, MDP0000272284,
MDP0000272331, MDP0000272396, MDP0000272403, MDP0000272409, MDP0000272421, MDP0000272426, MDP0000272492, MDP0000272502, MDP0000272522, MDP0000272525, MDP0000272545, MDP0000272549, MDP0000272612, MDP0000272671, MDP0000272710, MDP0000272716, MDP0000272752, MDP0000272818, MDP0000272823, MDP0000272838, MDP0000272841, MDP0000272848, MDP0000272852, MDP0000272867, MDP0000272906,
MDP0000272940, MDP0000273039, MDP0000273070, MDP0000273079, MDP0000273085, MDP0000273124, MDP0000273157, MDP0000273224, MDP0000273225, MDP0000273230, MDP0000273242, MDP0000273398, MDP0000273436, MDP0000273477, MDP0000273484, MDP0000273574, MDP0000273575, MDP0000273631, MDP0000273645, MDP0000273828, MDP0000273872, MDP0000273948, MDP0000273960, MDP0000273964, MDP0000273999,
MDP0000274003, MDP0000274016, MDP0000274020, MDP0000274031, MDP0000274035, MDP0000274039, MDP0000274059, MDP0000274062, MDP0000274063, MDP0000274084, MDP0000274127, MDP0000274163, MDP0000274260, MDP0000274322, MDP0000274401, MDP0000274402, MDP0000274435, MDP0000274473, MDP0000274485, MDP0000274495, MDP0000274522, MDP0000274560, MDP0000274605, MDP0000274614, MDP0000274670,
MDP0000274676, MDP0000274685, MDP0000274797, MDP0000274831, MDP0000274847, MDP0000274850, MDP0000274864, MDP0000274920, MDP0000274925, MDP0000274958, MDP0000274981, MDP0000275000, MDP0000275013, MDP0000275026, MDP0000275042, MDP0000275061, MDP0000275088, MDP0000275151, MDP0000275155, MDP0000275177, MDP0000275180, MDP0000275314, MDP0000275345, MDP0000275407, MDP0000275412,
MDP0000275415, MDP0000275503, MDP0000275571, MDP0000275613, MDP0000275687, MDP0000275704, MDP0000275713, MDP0000275723, MDP0000275751, MDP0000275840, MDP0000275865, MDP0000275949, MDP0000275959, MDP0000275997, MDP0000276026, MDP0000276030, MDP0000276067, MDP0000276085, MDP0000276117, MDP0000276120, MDP0000276121, MDP0000276174, MDP0000276227, MDP0000276257, MDP0000276311,
MDP0000276319, MDP0000276327, MDP0000276355, MDP0000276370, MDP0000276411, MDP0000276435, MDP0000276459, MDP0000276483, MDP0000276703, MDP0000276738, MDP0000276749, MDP0000276753, MDP0000276763, MDP0000276770, MDP0000276777, MDP0000276802, MDP0000276816, MDP0000276889, MDP0000276970, MDP0000277027, MDP0000277046, MDP0000277055, MDP0000277082, MDP0000277088, MDP0000277093,
MDP0000277095, MDP0000277099, MDP0000277126, MDP0000277183, MDP0000277242, MDP0000277296, MDP0000277302, MDP0000277388, MDP0000277499, MDP0000277527, MDP0000277640, MDP0000277688, MDP0000277733, MDP0000277775, MDP0000277776, MDP0000277822, MDP0000277836, MDP0000277869, MDP0000277912, MDP0000277957, MDP0000277967, MDP0000278078, MDP0000278100, MDP0000278185, MDP0000278207,
MDP0000278216, MDP0000278218, MDP0000278230, MDP0000278259, MDP0000278324, MDP0000278349, MDP0000278360, MDP0000278365, MDP0000278373, MDP0000278395, MDP0000278433, MDP0000278458, MDP0000278543, MDP0000278555, MDP0000278575, MDP0000278580, MDP0000278707, MDP0000278714, MDP0000278716, MDP0000278726, MDP0000278731, MDP0000278748, MDP0000278749, MDP0000278764, MDP0000278819,
MDP0000278837, MDP0000278885, MDP0000278904, MDP0000278944, MDP0000278963, MDP0000279102, MDP0000279182, MDP0000279193, MDP0000279217, MDP0000279256, MDP0000279281, MDP0000279299, MDP0000279300, MDP0000279409, MDP0000279515, MDP0000279572, MDP0000279583, MDP0000279619, MDP0000279648, MDP0000279708, MDP0000279715, MDP0000279784, MDP0000279785, MDP0000279807, MDP0000279809,
MDP0000279862, MDP0000279926, MDP0000279943, MDP0000279956, MDP0000280025, MDP0000280027, MDP0000280036, MDP0000280086, MDP0000280170, MDP0000280208, MDP0000280258, MDP0000280298, MDP0000280299, MDP0000280348, MDP0000280385, MDP0000280415, MDP0000280416, MDP0000280468, MDP0000280505, MDP0000280551, MDP0000280591, MDP0000280612, MDP0000280673, MDP0000280698, MDP0000280855,
MDP0000280865, MDP0000280877, MDP0000281059, MDP0000281079, MDP0000281154, MDP0000281156, MDP0000281173, MDP0000281232, MDP0000281296, MDP0000281391, MDP0000281397, MDP0000281427, MDP0000281449, MDP0000281451, MDP0000281481, MDP0000281501, MDP0000281540, MDP0000281554, MDP0000281591, MDP0000281672, MDP0000281695, MDP0000281698, MDP0000281717, MDP0000281749, MDP0000281765,
MDP0000281786, MDP0000281828, MDP0000281865, MDP0000281883, MDP0000281928, MDP0000281934, MDP0000281935, MDP0000281966, MDP0000281970, MDP0000282006, MDP0000282029, MDP0000282032, MDP0000282119, MDP0000282140, MDP0000282151, MDP0000282190, MDP0000282278, MDP0000282305, MDP0000282326, MDP0000282334, MDP0000282341, MDP0000282390, MDP0000282415, MDP0000282421, MDP0000282472,
MDP0000282523, MDP0000282531, MDP0000282542, MDP0000282545, MDP0000282546, MDP0000282556, MDP0000282589, MDP0000282600, MDP0000282605, MDP0000282628, MDP0000282670, MDP0000282682, MDP0000282687, MDP0000282740, MDP0000282752, MDP0000282760, MDP0000282827, MDP0000282848, MDP0000282861, MDP0000282894, MDP0000282906, MDP0000282921, MDP0000282924, MDP0000282946, MDP0000282973,
MDP0000282976, MDP0000283028, MDP0000283038, MDP0000283089, MDP0000283097, MDP0000283129, MDP0000283282, MDP0000283297, MDP0000283359, MDP0000283457, MDP0000283466, MDP0000283542, MDP0000283548, MDP0000283595, MDP0000283678, MDP0000283684, MDP0000283737, MDP0000283755, MDP0000283804, MDP0000283845, MDP0000283927, MDP0000283985, MDP0000284049, MDP0000284139, MDP0000284187,
MDP0000284211, MDP0000284213, MDP0000284215, MDP0000284229, MDP0000284297, MDP0000284426, MDP0000284483, MDP0000284486, MDP0000284531, MDP0000284557, MDP0000284572, MDP0000284624, MDP0000284713, MDP0000284750, MDP0000284799, MDP0000284812, MDP0000284856, MDP0000284946, MDP0000285050, MDP0000285093, MDP0000285147, MDP0000285175, MDP0000285225, MDP0000285240, MDP0000285242,
MDP0000285282, MDP0000285352, MDP0000285587, MDP0000285617, MDP0000285624, MDP0000285628, MDP0000285668, MDP0000285733, MDP0000285765, MDP0000285802, MDP0000285839, MDP0000285880, MDP0000285898, MDP0000285955, MDP0000286040, MDP0000286047, MDP0000286153, MDP0000286189, MDP0000286198, MDP0000286203, MDP0000286271, MDP0000286298, MDP0000286321, MDP0000286340, MDP0000286350,
MDP0000286396, MDP0000286416, MDP0000286456, MDP0000286465, MDP0000286528, MDP0000286554, MDP0000286571, MDP0000286576, MDP0000286646, MDP0000286665, MDP0000286700, MDP0000286762, MDP0000286774, MDP0000286791, MDP0000286821, MDP0000286828, MDP0000286848, MDP0000286851, MDP0000286854, MDP0000286927, MDP0000286939, MDP0000286949, MDP0000286961, MDP0000286994, MDP0000287053,
MDP0000287069, MDP0000287090, MDP0000287109, MDP0000287146, MDP0000287204, MDP0000287293, MDP0000287349, MDP0000287428, MDP0000287482, MDP0000287520, MDP0000287539, MDP0000287566, MDP0000287585, MDP0000287619, MDP0000287755, MDP0000287764, MDP0000287798, MDP0000287905, MDP0000287907, MDP0000288007, MDP0000288010, MDP0000288014, MDP0000288052, MDP0000288096, MDP0000288107,
MDP0000288128, MDP0000288146, MDP0000288192, MDP0000288199, MDP0000288210, MDP0000288212, MDP0000288215, MDP0000288253, MDP0000288311, MDP0000288378, MDP0000288401, MDP0000288413, MDP0000288583, MDP0000288608, MDP0000288637, MDP0000288641, MDP0000288719, MDP0000288728, MDP0000288873, MDP0000288876, MDP0000288897, MDP0000288906, MDP0000288977, MDP0000289008, MDP0000289009,
MDP0000289018, MDP0000289026, MDP0000289042, MDP0000289043, MDP0000289061, MDP0000289069, MDP0000289204, MDP0000289284, MDP0000289324, MDP0000289351, MDP0000289424, MDP0000289429, MDP0000289460, MDP0000289488, MDP0000289511, MDP0000289556, MDP0000289625, MDP0000289629, MDP0000289630, MDP0000289769, MDP0000289854, MDP0000289855, MDP0000289861, MDP0000289901, MDP0000289918,
MDP0000289955, MDP0000289982, MDP0000290004, MDP0000290038, MDP0000290090, MDP0000290147, MDP0000290200, MDP0000290212, MDP0000290219, MDP0000290254, MDP0000290272, MDP0000290275, MDP0000290291, MDP0000290365, MDP0000290378, MDP0000290380, MDP0000290415, MDP0000290457, MDP0000290476, MDP0000290494, MDP0000290496, MDP0000290504, MDP0000290646, MDP0000290671, MDP0000290675,
MDP0000290698, MDP0000290726, MDP0000290819, MDP0000290884, MDP0000290932, MDP0000290935, MDP0000290951, MDP0000290990, MDP0000291081, MDP0000291164, MDP0000291200, MDP0000291244, MDP0000291399, MDP0000291419, MDP0000291499, MDP0000291504, MDP0000291509, MDP0000291581, MDP0000291593, MDP0000291731, MDP0000291733, MDP0000291734, MDP0000291761, MDP0000291802, MDP0000291818,
MDP0000291838, MDP0000291910, MDP0000291916, MDP0000291955, MDP0000292029, MDP0000292041, MDP0000292077, MDP0000292079, MDP0000292136, MDP0000292177, MDP0000292205, MDP0000292221, MDP0000292272, MDP0000292277, MDP0000292287, MDP0000292319, MDP0000292349, MDP0000292369, MDP0000292462, MDP0000292484, MDP0000292490, MDP0000292494, MDP0000292529, MDP0000292537, MDP0000292543,
MDP0000292556, MDP0000292682, MDP0000292743, MDP0000292802, MDP0000292816, MDP0000292846, MDP0000292888, MDP0000292892, MDP0000292896, MDP0000292904, MDP0000292908, MDP0000292921, MDP0000292999, MDP0000293008, MDP0000293029, MDP0000293033, MDP0000293044, MDP0000293049, MDP0000293051, MDP0000293052, MDP0000293059, MDP0000293078, MDP0000293097, MDP0000293122, MDP0000293128,
MDP0000293156, MDP0000293164, MDP0000293180, MDP0000293182, MDP0000293188, MDP0000293200, MDP0000293203, MDP0000293214, MDP0000293231, MDP0000293241, MDP0000293247, MDP0000293317, MDP0000293324, MDP0000293395, MDP0000293456, MDP0000293499, MDP0000293524, MDP0000293582, MDP0000293609, MDP0000293613, MDP0000293614, MDP0000293674, MDP0000293711, MDP0000293749, MDP0000293754,
MDP0000293785, MDP0000293856, MDP0000293857, MDP0000293865, MDP0000293881, MDP0000293898, MDP0000293903, MDP0000293915, MDP0000293923, MDP0000293963, MDP0000294108, MDP0000294110, MDP0000294124, MDP0000294127, MDP0000294250, MDP0000294359, MDP0000294381, MDP0000294395, MDP0000294396, MDP0000294406, MDP0000294407, MDP0000294429, MDP0000294430, MDP0000294492, MDP0000294559,
MDP0000294563, MDP0000294564, MDP0000294568, MDP0000294583, MDP0000294594, MDP0000294615, MDP0000294630, MDP0000294642, MDP0000294661, MDP0000294665, MDP0000294667, MDP0000294668, MDP0000294700, MDP0000294759, MDP0000294810, MDP0000294813, MDP0000294836, MDP0000294856, MDP0000295063, MDP0000295064, MDP0000295072, MDP0000295074, MDP0000295088, MDP0000295137, MDP0000295145,
MDP0000295171, MDP0000295195, MDP0000295220, MDP0000295223, MDP0000295227, MDP0000295231, MDP0000295258, MDP0000295261, MDP0000295277, MDP0000295297, MDP0000295325, MDP0000295432, MDP0000295441, MDP0000295443, MDP0000295604, MDP0000295637, MDP0000295688, MDP0000295793, MDP0000295794, MDP0000295837, MDP0000295841, MDP0000295860, MDP0000295921, MDP0000295931, MDP0000295963,
MDP0000295964, MDP0000295965, MDP0000295990, MDP0000296057, MDP0000296109, MDP0000296283, MDP0000296304, MDP0000296334, MDP0000296350, MDP0000296372, MDP0000296383, MDP0000296399, MDP0000296541, MDP0000296545, MDP0000296565, MDP0000296569, MDP0000296619, MDP0000296656, MDP0000296668, MDP0000296673, MDP0000296681, MDP0000296702, MDP0000296712, MDP0000296727, MDP0000296747,
MDP0000296767, MDP0000296782, MDP0000296812, MDP0000296847, MDP0000296859, MDP0000296871, MDP0000296964, MDP0000296995, MDP0000297011, MDP0000297044, MDP0000297069, MDP0000297071, MDP0000297073, MDP0000297105, MDP0000297120, MDP0000297146, MDP0000297159, MDP0000297283, MDP0000297456, MDP0000297459, MDP0000297521, MDP0000297529, MDP0000297534, MDP0000297552, MDP0000297585,
MDP0000297586, MDP0000297587, MDP0000297606, MDP0000297622, MDP0000297634, MDP0000297702, MDP0000297771, MDP0000297797, MDP0000297811, MDP0000297818, MDP0000297821, MDP0000297822, MDP0000297892, MDP0000297900, MDP0000297903, MDP0000297926, MDP0000297928, MDP0000297929, MDP0000297978, MDP0000298017, MDP0000298084, MDP0000298110, MDP0000298133, MDP0000298200, MDP0000298233,
MDP0000298240, MDP0000298244, MDP0000298245, MDP0000298322, MDP0000298333, MDP0000298341, MDP0000298345, MDP0000298429, MDP0000298466, MDP0000298489, MDP0000298491, MDP0000298546, MDP0000298557, MDP0000298587, MDP0000298598, MDP0000298615, MDP0000298711, MDP0000298748, MDP0000298778, MDP0000298783, MDP0000299027, MDP0000299045, MDP0000299107, MDP0000299112, MDP0000299118,
MDP0000299155, MDP0000299180, MDP0000299239, MDP0000299243, MDP0000299245, MDP0000299261, MDP0000299324, MDP0000299365, MDP0000299484, MDP0000299519, MDP0000299568, MDP0000299698, MDP0000299756, MDP0000299780, MDP0000299795, MDP0000299819, MDP0000299824, MDP0000299826, MDP0000299828, MDP0000299863, MDP0000299890, MDP0000299946, MDP0000299981, MDP0000299992, MDP0000300095,
MDP0000300100, MDP0000300101, MDP0000300149, MDP0000300218, MDP0000300325, MDP0000300363, MDP0000300384, MDP0000300397, MDP0000300450, MDP0000300456, MDP0000300483, MDP0000300491, MDP0000300496, MDP0000300519, MDP0000300522, MDP0000300532, MDP0000300556, MDP0000300610, MDP0000300617, MDP0000300648, MDP0000300658, MDP0000300667, MDP0000300726, MDP0000300751, MDP0000300808,
MDP0000300852, MDP0000300854, MDP0000300930, MDP0000300934, MDP0000300953, MDP0000300987, MDP0000301034, MDP0000301101, MDP0000301135, MDP0000301139, MDP0000301177, MDP0000301199, MDP0000301243, MDP0000301263, MDP0000301405, MDP0000301407, MDP0000301451, MDP0000301503, MDP0000301516, MDP0000301533, MDP0000301534, MDP0000301638, MDP0000301639, MDP0000301743, MDP0000301789,
MDP0000301800, MDP0000301813, MDP0000301845, MDP0000301871, MDP0000301893, MDP0000301908, MDP0000301909, MDP0000301925, MDP0000301950, MDP0000301965, MDP0000302027, MDP0000302073, MDP0000302082, MDP0000302103, MDP0000302114, MDP0000302120, MDP0000302151, MDP0000302198, MDP0000302206, MDP0000302216, MDP0000302246, MDP0000302389, MDP0000302397, MDP0000302426, MDP0000302461

Regulon: MDP0000542633 targets
